L-arginine biosynthesis in Sulfurospirillum diekertiae

Class: Amino-acid biosynthesis. Proteins placed by automatic annotation (unreviewed entries).

Sub-pathway: N(2)-acetyl-L-ornithine from L-glutamate
Step 1 of 4: amino-acid N-acetyltransferase (EC 2.3.1.1); glutamate N-acetyltransferase (EC 2.3.1.35). Genes: argJ (Sdiek1_2074, A0A1Y0HPV5)
  L-glutamate + acetyl-CoA = N-acetyl-L-glutamate + CoA + H(+) [RHEA:24292]
  N(2)-acetyl-L-ornithine + L-glutamate = N-acetyl-L-glutamate + L-ornithine [RHEA:15349]
Step 2 of 4: acetylglutamate kinase (EC 2.7.2.8). Genes: argB (Sdiek1_1795, A0A1Y0HNK9)
  N-acetyl-L-glutamate + ATP = N-acetyl-L-glutamyl 5-phosphate + ADP [RHEA:14629]
Step 3 of 4: N-acetyl-gamma-glutamyl-phosphate reductase (EC 1.2.1.38). Genes: argC (Sdiek1_0232, A0A1Y0HJ88)
  N-acetyl-L-glutamate 5-semialdehyde + phosphate + NADP(+) = N-acetyl-L-glutamyl 5-phosphate + NADPH + H(+) [RHEA:21588]

Sub-pathway: carbamoyl phosphate from bicarbonate
Step 1 of 1: carbamoyl-phosphate synthase (glutamine-hydrolyzing) (EC 6.3.5.5). Genes: carA (Sdiek1_2485, A0A1Y0HQN7)
  hydrogencarbonate + L-glutamine + 2 ATP + H2O = carbamoyl phosphate + L-glutamate + 2 ADP + phosphate + 2 H(+) [RHEA:18633]
  L-glutamine + H2O = L-glutamate + NH4(+) [RHEA:15889]
Step 1 of 1: carbamoyl-phosphate synthase (glutamine-hydrolyzing) (EC 6.3.5.5); carbamoyl-phosphate synthase (ammonia) (EC 6.3.4.16). Genes: carB (Sdiek1_0224, A0A1Y0HH32)
  hydrogencarbonate + L-glutamine + 2 ATP + H2O = carbamoyl phosphate + L-glutamate + 2 ADP + phosphate + 2 H(+) [RHEA:18633]
  hydrogencarbonate + NH4(+) + 2 ATP = carbamoyl phosphate + 2 ADP + phosphate + 2 H(+) [RHEA:18029]

Sub-pathway: L-arginine from L-ornithine and carbamoyl phosphate
Step 2 of 3: argininosuccinate synthase (EC 6.3.4.5). Genes: argG (Sdiek1_1551, A0A1Y0HMW9)
  L-citrulline + L-aspartate + ATP = 2-(N(omega)-L-arginino)succinate + AMP + diphosphate + H(+) [RHEA:10932]
Step 3 of 3: argininosuccinate lyase (EC 4.3.2.1). Genes: argH (Sdiek1_0728, A0A1Y0HK01)
  2-(N(omega)-L-arginino)succinate = fumarate + L-arginine [RHEA:24020]
